One subsystem of EMBL GEMs Algibacter lectus DSM 15365, a genome-scale metabolic model of Algibacter lectus DSM 15365: 3 reactions and 2 genes.
The model file names no subsystems; reactions are grouped by the subsystem or pathway that their identifiers have in BiGG, VMH, KEGG or MetaCyc, so a group may be only a fragment of its pathway.

1. Glycine C acetyltransferase  irreversible, EC 2.3.1.37
   L-2-Amino-3-oxobutanoate + CoA → Acetyl-CoA + Glycine  (cytosol)
   Genes: WP_074939159.1

2. L-allo-Threonine Aldolase, EC 4.1.2.5
   L-Allo-threonine → Acetaldehyde + Glycine  (cytosol)
   Genes: glyA

3. Threonine aldolase, EC 4.1.2.5
   L-Threonine → Acetaldehyde + Glycine  (cytosol)
   Genes: glyA

Subsystem: Glycine, serine, alanine, and threonine metabolism